Organism: Aegithalos caudatus. Proteins placed by automatic annotation (unreviewed entries).

Sub-pathway: D-ribose 5-phosphate from D-ribulose 5-phosphate (non-oxidative stage)
Step 1 of 1: ribose-5-phosphate isomerase (EC 5.3.1.6). Genes: Rpia (AEGCAU_R13845, A0A850Y4U7)
  aldehydo-D-ribose 5-phosphate = D-ribulose 5-phosphate [RHEA:14657]

Sub-pathway: D-glyceraldehyde 3-phosphate and beta-D-fructose 6-phosphate from D-ribose 5-phosphate and D-xylulose 5-phosphate (non-oxidative stage)
Step 2 of 3: transaldolase (EC 2.2.1.2). Genes: Taldo1 (AEGCAU_R13927, A0A850XT10)
  D-sedoheptulose 7-phosphate + D-glyceraldehyde 3-phosphate = D-erythrose 4-phosphate + beta-D-fructose 6-phosphate [RHEA:17053]

Sub-pathway: D-ribulose 5-phosphate from D-glucose 6-phosphate (oxidative stage)
Step 3 of 3: phosphogluconate dehydrogenase (NADP(+)-dependent, decarboxylating) (EC 1.1.1.44). Genes: Pgd (AEGCAU_R03209, A0A850YKU7)
  6-phospho-D-gluconate + NADP(+) = D-ribulose 5-phosphate + CO2 + NADPH [RHEA:10116]

Not placed at a step:
Other members. Genes: H6pd (AEGCAU_R03204, A0A850YLK8)

Pathway: pentose phosphate pathway (carbohydrate degradation) in Aegithalos caudatus.
